Organism: Billgrantia endophytica. Proteins placed by automatic annotation (unreviewed entries).

Member: cytochrome-c oxidase (EC 7.1.1.9). Genes: ctaD (C1H69_20200, A0A2N7TX66), ccoN (C1H69_06240, A0A2N7U864), ctaD (C1H69_06315, A0A2N7U877)
  4 Fe(II)-[cytochrome c] + O2 + 8 H(+)(in) = 4 Fe(III)-[cytochrome c] + 2 H2O + 4 H(+)(out) [RHEA:11436]
Other members. Genes: ccoP (C1H69_06225, A0A2N7U861)

Pathway: oxidative phosphorylation (energy metabolism) in Billgrantia endophytica.
